Organism: Malus domestica
Source: PlantRegMap
Method: promoter scan with the factor's binding motif, no further support

Genes with the motif in their promoter (398):
MDP0000023070, MDP0000046978, MDP0000049514, MDP0000056935, MDP0000057153, MDP0000067999, MDP0000073810, MDP0000121603, MDP0000122138, MDP0000122791, MDP0000123446, MDP0000124144, MDP0000125344, MDP0000125413, MDP0000125524, MDP0000126158, MDP0000126493, MDP0000127134, MDP0000127174, MDP0000127236, MDP0000127659, MDP0000129541, MDP0000130420, MDP0000130865, MDP0000131409,
MDP0000131675, MDP0000131953, MDP0000132692, MDP0000133102, MDP0000133527, MDP0000133528, MDP0000133687, MDP0000134386, MDP0000135436, MDP0000135735, MDP0000136408, MDP0000137933, MDP0000140017, MDP0000141458, MDP0000141700, MDP0000141908, MDP0000143129, MDP0000144115, MDP0000145329, MDP0000145486, MDP0000147200, MDP0000147492, MDP0000147745, MDP0000151714, MDP0000152128,
MDP0000152774, MDP0000153212, MDP0000153661, MDP0000154049, MDP0000155294, MDP0000155543, MDP0000156346, MDP0000156652, MDP0000157048, MDP0000158126, MDP0000158128, MDP0000160096, MDP0000161139, MDP0000161623, MDP0000162533, MDP0000163338, MDP0000165944, MDP0000168027, MDP0000168652, MDP0000170101, MDP0000172030, MDP0000172051, MDP0000172456, MDP0000174368, MDP0000174827,
MDP0000175062, MDP0000175323, MDP0000175328, MDP0000175375, MDP0000177144, MDP0000177787, MDP0000178235, MDP0000179699, MDP0000179804, MDP0000180465, MDP0000180906, MDP0000180993, MDP0000181944, MDP0000181960, MDP0000182032, MDP0000182541, MDP0000182626, MDP0000183428, MDP0000183429, MDP0000185769, MDP0000185978, MDP0000186373, MDP0000186826, MDP0000189200, MDP0000190175,
MDP0000191851, MDP0000192249, MDP0000198090, MDP0000203594, MDP0000203666, MDP0000203904, MDP0000204641, MDP0000204959, MDP0000206554, MDP0000207253, MDP0000208129, MDP0000208870, MDP0000209362, MDP0000210216, MDP0000210585, MDP0000211494, MDP0000211611, MDP0000212073, MDP0000212398, MDP0000212520, MDP0000212975, MDP0000213713, MDP0000214450, MDP0000215845, MDP0000216321,
MDP0000217007, MDP0000218577, MDP0000218746, MDP0000218831, MDP0000220526, MDP0000220880, MDP0000222299, MDP0000225062, MDP0000225751, MDP0000228658, MDP0000230326, MDP0000231075, MDP0000233392, MDP0000233474, MDP0000233477, MDP0000233490, MDP0000233575, MDP0000234203, MDP0000234782, MDP0000237834, MDP0000239235, MDP0000239573, MDP0000240478, MDP0000240663, MDP0000242288,
MDP0000242400, MDP0000243533, MDP0000243937, MDP0000244504, MDP0000245995, MDP0000246448, MDP0000246808, MDP0000247496, MDP0000248012, MDP0000248572, MDP0000249335, MDP0000249564, MDP0000250071, MDP0000250737, MDP0000251174, MDP0000251438, MDP0000251480, MDP0000252099, MDP0000252308, MDP0000252552, MDP0000252589, MDP0000253903, MDP0000254541, MDP0000255292, MDP0000255592,
MDP0000255696, MDP0000257023, MDP0000257212, MDP0000261625, MDP0000261942, MDP0000262141, MDP0000263740, MDP0000264173, MDP0000264521, MDP0000265114, MDP0000265133, MDP0000265644, MDP0000265800, MDP0000266281, MDP0000266629, MDP0000268296, MDP0000268590, MDP0000268973, MDP0000269936, MDP0000271507, MDP0000273006, MDP0000273169, MDP0000273175, MDP0000275730, MDP0000276066,
MDP0000276576, MDP0000278046, MDP0000278269, MDP0000278904, MDP0000279395, MDP0000279620, MDP0000279690, MDP0000280632, MDP0000281703, MDP0000282118, MDP0000283491, MDP0000284571, MDP0000284863, MDP0000285151, MDP0000285828, MDP0000286125, MDP0000286430, MDP0000286774, MDP0000288047, MDP0000288151, MDP0000290934, MDP0000291061, MDP0000291103, MDP0000291218, MDP0000291678,
MDP0000293845, MDP0000294062, MDP0000294872, MDP0000295804, MDP0000296098, MDP0000297148, MDP0000297288, MDP0000297585, MDP0000299261, MDP0000300098, MDP0000300707, MDP0000302843, MDP0000303560, MDP0000303619, MDP0000303637, MDP0000304292, MDP0000306021, MDP0000306471, MDP0000306684, MDP0000308485, MDP0000309582, MDP0000309735, MDP0000310493, MDP0000310542, MDP0000312887,
MDP0000312982, MDP0000314364, MDP0000315075, MDP0000315409, MDP0000316653, MDP0000317403, MDP0000317932, MDP0000319265, MDP0000319369, MDP0000319381, MDP0000319574, MDP0000320028, MDP0000320213, MDP0000320388, MDP0000321036, MDP0000321902, MDP0000322497, MDP0000327360, MDP0000327361, MDP0000329239, MDP0000330267, MDP0000331380, MDP0000331888, MDP0000336128, MDP0000337079,
MDP0000340025, MDP0000340236, MDP0000341161, MDP0000344898, MDP0000346562, MDP0000346901, MDP0000348923, MDP0000349799, MDP0000352744, MDP0000353965, MDP0000355128, MDP0000358416, MDP0000358866, MDP0000359051, MDP0000361927, MDP0000366710, MDP0000375992, MDP0000377084, MDP0000385930, MDP0000394445, MDP0000398446, MDP0000402183, MDP0000408247, MDP0000430491, MDP0000431792,
MDP0000432871, MDP0000436338, MDP0000436492, MDP0000440622, MDP0000447570, MDP0000451021, MDP0000452772, MDP0000460644, MDP0000470984, MDP0000482160, MDP0000483611, MDP0000491020, MDP0000504101, MDP0000509772, MDP0000512080, MDP0000512282, MDP0000529313, MDP0000529910, MDP0000535947, MDP0000542871, MDP0000544538, MDP0000545663, MDP0000552429, MDP0000560467, MDP0000561022,
MDP0000565195, MDP0000568212, MDP0000574053, MDP0000576171, MDP0000578491, MDP0000581293, MDP0000592682, MDP0000595200, MDP0000617984, MDP0000626065, MDP0000640601, MDP0000641681, MDP0000652388, MDP0000660304, MDP0000667053, MDP0000678562, MDP0000681936, MDP0000683535, MDP0000699844, MDP0000699845, MDP0000703867, MDP0000709073, MDP0000710155, MDP0000714219, MDP0000718066,
MDP0000726747, MDP0000737134, MDP0000757701, MDP0000760839, MDP0000762395, MDP0000764740, MDP0000766240, MDP0000771727, MDP0000772451, MDP0000772526, MDP0000784365, MDP0000787842, MDP0000788152, MDP0000788631, MDP0000802709, MDP0000812077, MDP0000816265, MDP0000817344, MDP0000818940, MDP0000818967, MDP0000819026, MDP0000828339, MDP0000828513, MDP0000835324, MDP0000848416,
MDP0000853638, MDP0000855671, MDP0000863884, MDP0000875341, MDP0000881546, MDP0000883162, MDP0000884191, MDP0000893157, MDP0000897855, MDP0000909081, MDP0000910237, MDP0000912251, MDP0000913105, MDP0000921515, MDP0000923024, MDP0000931198, MDP0000939204, MDP0000940439, MDP0000940524, MDP0000943090, MDP0000944770, MDP0000949264, MDP0000950387

Regulon: MDP0000837139 targets
